# Quorum sensing - Isosphaera pallida
KEGG pathway ipa02024
Organism: Isosphaera pallida (Prokaryotes > Bacteria > Planctomycetota > Isosphaera)
Derived from the reference map by orthology, which does not show that the pathway is active here.
Class: Cellular Processes > Cellular community - prokaryotes

Quorum sensing (QS) is a regulatory system that allows bacteria to share information about cell density and adjust gene expression accordingly. All QS bacteria produce and release chemical signal molecules called autoinducers (AIs) that increase in concentration as a function of cell density. The most commonly studied AIs belong to one of the following three categories: acylated homoserine lactones, also referred to as AI-1, used by Gram-negative bacteria; peptide signals, used by Gram-positive bacteria; and AI-2, used by both Gram-negative and Gram-positive bacteria. QS can be divided into at least 4 steps: production of AIs by the bacterial cell; release of AIs, either actively or passively, into the surrounding environment; recognition of AIs by specific receptors; and leading to changes in gene regulation once they exceed a threshold concentration. The processes controlled by QS include virulence, competence, conjugation, antibiotic production, motility, sporulation, and biofilm formation.

[Genes]
Isop_0535: anthranilate synthase, component I [K01657; EC 4.1.3.27]
Isop_3430: anthranilate synthase, component II [K01658; EC 4.1.3.27]
Isop_2068: 3-deoxy-D-arabinoheptulosonate-7-phosphate synthase [K01626; EC 2.5.1.54]
Isop_1346: ABC transporter related protein [K02052]
Isop_0992: conserved repeat domain protein [K20276]
Isop_1073: peptidase S8 and S53 subtilisin kexin sedolisin [K20276]
Isop_0706: protein of unknown function DUF1565 [K20276]
Isop_0754: diaminohydroxyphosphoribosylaminopyrimidine deaminase [K11752; EC 3.5.4.26, 1.1.1.193]
Isop_3076: extracellular solute-binding protein family 5 [K02035]
Isop_0943: Tagatose-bisphosphate aldolase [K01635; EC 4.1.2.40]
Isop_2610: membrane protein insertase, YidC/Oxa1 family [K03217]
Isop_1655: protein-export membrane protein SecD [K12257]
Isop_0111: preprotein translocase, SecE subunit [K03073]
Isop_1880: preprotein translocase, SecG subunit [K03075]
Isop_2099: protein translocase subunit secY/sec61 alpha [K03076]
Isop_1656: preprotein translocase, YajC subunit [K03210]
Isop_3131: protein translocase subunit secA [K03070; EC 7.4.2.8]
Isop_2779: protein translocase subunit secA [K03070; EC 7.4.2.8]
Isop_2590: signal recognition particle-docking protein FtsY [K03110]
Isop_0669: signal recognition particle subunit FFH/SRP54 (srp54) [K03106; EC 3.6.5.4]
